7-cyano-7-deazaguanine biosynthesis in Sphingomonas leidyi

Class: Purine metabolism. Proteins placed by automatic annotation (unreviewed entries).

Member: 7-carboxy-7-deazaguanine synthase (EC 4.3.99.3). Genes: queE (FHR20_003834, A0A7X5V2V8)
  6-carboxy-5,6,7,8-tetrahydropterin + H(+) = 7-carboxy-7-carbaguanine + NH4(+) [RHEA:27974]
Member: 7-cyano-7-deazaguanine synthase (EC 6.3.4.20). Genes: queC (FHR20_003835, A0A7X5V2T3)
  7-carboxy-7-carbaguanine + NH4(+) + 2 ATP = 7-cyano-7-carbaguanine + 2 AMP + 2 diphosphate + 2 H(+) [RHEA:27982]
